Lysine metabolism in Parvibaculum lavamentivorans DS 1
Subsystem of EMBL GEMs Parvibaculum lavamentivorans DS 1, a genome-scale metabolic model of Parvibaculum lavamentivorans DS 1. It holds 6 reactions and 5 genes.
The model file names no subsystems; reactions are grouped by the subsystem or pathway that their identifiers have in BiGG, VMH, KEGG or MetaCyc, so a group may be only a fragment of its pathway.

- L-Lysine + O2 -> CO2 + H+ + H2O + 5-Aminopentanamide in the cytosol. Lysine oxygenase (EC 1.13.12.2), no gene assigned.
- H2O + 5-Aminopentanamide -> 5-Aminopentanoate + Ammonia in the cytosol. APENTAMAH (EC 3.5.1.30), no gene assigned.
- 2-Oxoglutarate + 5-Aminopentanoate <-> L-Glutamate + 5-Oxopentanoate in the cytosol. 5-aminopentanoate:2-oxoglutarate aminotransferase (EC 2.6.1.48), no gene assigned.
- H2O + NAD+ + 5-Oxopentanoate -> 2 H+ + NADH + Glutarate in the cytosol. Glutarate-semialdehyde:NAD+ oxidoreductase (EC 1.2.1.20), encoded by WP_012109809.1 or WP_012109970.1 or WP_012111716.1.
- ATP + CoA + Glutarate -> ADP + Phosphate + Glutaryl-CoA in the cytosol. Glutaryl-CoA synthetase (EC 6.2.1.6), encoded by WP_012110353.1.
- FAD + H+ + Glutaryl-CoA -> Crotonoyl-CoA + CO2 + FADH2 in the cytosol. Glutaryl-CoA dehydrogenase (citosol) (EC 1.3.99.7), encoded by WP_012109694.1.